Tetrahydrofolate biosynthesis in Thermoflavifilum aggregans

Class: Cofactor biosynthesis. Proteins placed by automatic annotation (unreviewed entries).

Sub-pathway: 5,6,7,8-tetrahydrofolate from 7,8-dihydrofolate
Step 1 of 1: dihydrofolate reductase (EC 1.5.1.3). Genes: BXY57_0996 (A0A2M9CU27)
  (6S)-5,6,7,8-tetrahydrofolate + NADP(+) = 7,8-dihydrofolate + NADPH + H(+) [RHEA:15009]

Not placed at a step:
Other members. Genes: BXY57_0984 (A0A2M9CUB9)
